Organism: Prasinoderma coloniale
Source: MapMan bin assignment (PLAZA 5.0)

Genes assigned to this bin (4):
PRCOL_00002419, PRCOL_00004940, PRCOL_00005625, PRCOL_00006481

MapMan bin: RNA processing > RNA modification > tRNA methylation > tRNA cytidine-methyltransferase (TRM4)
Identifier: 16.5.7.9
Parent bin: RNA processing > RNA modification > tRNA methylation
